Path2Models BMID000000140799: Anthocyanin biosynthesis
Organism: Arabidopsis thaliana
4 reactions and 1 gene.
The model assigns no subsystems; reactions are grouped by the KEGG pathway of their KEGG reaction, so a group may be only a fragment of its pathway. Arrows are two-way because the pipeline did not curate directions.

reaction | equation | compartment | EC | gene rule | PMID
R07874 | H(+) + UDP + Pelargonin <=> UDP-D-glucose(2-) + Pelargonidin 3-glucoside | intracellular | 2.4.1.- | AT4G14090 | -
R06546 | H(+) + UDP + cyanidin 3,5-di-O-beta-D-glucoside <=> cyanidin 3-O-beta-D-glucoside + UDP-D-glucose(2-) | intracellular | 2.4.1.- | AT4G14090 | -
R07911 | H(+) + UDP + delphinidin-3,5-diglucoside <=> 2 H(+) + UDP-D-glucose(2-) + Mirtillin | intracellular | 2.4.1.- | AT4G14090 | -
R06547 | cyanidin 3-(p-coumaroyl)-glucoside <=> Shisonin | intracellular | 2.4.1.- | AT4G14090 | -